Organism: Halostagnicola larsenii XH-48. Proteins placed by automatic annotation (unreviewed entries).

Sub-pathway: 5-aminolevulinate from L-glutamyl-tRNA(Glu)
Step 1 of 2: glutamyl-tRNA reductase (EC 1.2.1.70). Genes: hemA (HALLA_17050, W0JSJ0)
  (S)-4-amino-5-oxopentanoate + tRNA(Glu) + NADP(+) = L-glutamyl-tRNA(Glu) + NADPH + H(+) [RHEA:12344]
Step 2 of 2: glutamate-1-semialdehyde 2,1-aminomutase (EC 5.4.3.8). Genes: hemL (HALLA_04980, W0JMY1)
  (S)-4-amino-5-oxopentanoate = 5-aminolevulinate [RHEA:14265]

Sub-pathway: coproporphyrinogen-III from 5-aminolevulinate
Step 1 of 4: porphobilinogen synthase (EC 4.2.1.24). Genes: HALLA_04990 (W0JMF1)
  2 5-aminolevulinate = porphobilinogen + 2 H2O + H(+) [RHEA:24064]

Pathway: protoporphyrin-IX biosynthesis (porphyrin-containing compound metabolism) in Halostagnicola larsenii XH-48.
